MapMan bin: Redox homeostasis > enzymatic reactive oxygen scavenging > catalase
Species: Lonicera japonica
Database: MapMan bin assignment (PLAZA 5.0)
Identifier: 10.2.2
Parent bin: Redox homeostasis > enzymatic reactive oxygen scavenging

Genes assigned to this bin (4):
Lj4A806G77, Lj4A806T78, Lj2A497T43, Lj4A10T81
